Organism: Fluviibacter phosphoraccumulans. Proteins placed by automatic annotation (unreviewed entries).

Member: cysteine desulfurase (EC 2.8.1.7). Genes: iscS (ICHIAU1_17830, A0A679I9D1)
  (sulfur carrier)-H + L-cysteine = (sulfur carrier)-SH + L-alanine [RHEA:43892]

Pathway: iron-sulfur cluster biosynthesis (cofactor biosynthesis) in Fluviibacter phosphoraccumulans.
